Organism: Aspergillus turcosus. Proteins placed by automatic annotation (unreviewed entries).

Sub-pathway: CO(2) and NH(3) from urea (urease route)
Step 1 of 1: urease (EC 3.5.1.5). Genes: URE1 (CFD26_105683, A0A229Z3R7)
  urea + 2 H2O + H(+) = hydrogencarbonate + 2 NH4(+) [RHEA:20557]

Pathway: urea degradation (nitrogen metabolism) in Aspergillus turcosus.
